Organism: Raineyella fluvialis. Proteins placed by automatic annotation (unreviewed entries).

Sub-pathway: 2-oxobutanoate from pyruvate
Step 1 of 3: (R)-citramalate synthase (EC 2.3.3.21). Genes: Rai3103_15740 (A0A5Q2FER6)
  pyruvate + acetyl-CoA + H2O = (3R)-citramalate + CoA + H(+) [RHEA:19045]

Sub-pathway: L-isoleucine from 2-oxobutanoate
Step 1 of 4: acetolactate synthase (EC 2.2.1.6). Genes: Rai3103_15765 (A0A5Q2FDJ4), ilvN (Rai3103_15760, A0A5Q2FGB2)
  2 pyruvate + H(+) = (2S)-2-acetolactate + CO2 [RHEA:25249]
Step 2 of 4: ketol-acid reductoisomerase (NADP(+)) (EC 1.1.1.86); ketol-acid reductoisomerase [NAD(P)(+)] (EC 1.1.1.383). Genes: ilvC (Rai3103_15755, A0A5Q2FEQ9)
  (2R)-2,3-dihydroxy-3-methylbutanoate + NADP(+) = (2S)-2-acetolactate + NADPH + H(+) [RHEA:22068]
  (2R,3R)-2,3-dihydroxy-3-methylpentanoate + NADP(+) = (S)-2-ethyl-2-hydroxy-3-oxobutanoate + NADPH + H(+) [RHEA:13493]
Step 3 of 4: dihydroxy-acid dehydratase (EC 4.2.1.9). Genes: ilvD (Rai3103_06900, A0A5Q2F9F0), ilvD (Rai3103_14480, A0A5Q2FCV9)
  (2R)-2,3-dihydroxy-3-methylbutanoate = 3-methyl-2-oxobutanoate + H2O [RHEA:24809]
  (2R,3R)-2,3-dihydroxy-3-methylpentanoate = (S)-3-methyl-2-oxopentanoate + H2O [RHEA:27694]
Step 4 of 4: branched-chain-amino-acid transaminase (EC 2.6.1.42). Genes: Rai3103_15745 (A0A5Q2FJK1)
  L-valine + 2-oxoglutarate = 3-methyl-2-oxobutanoate + L-glutamate [RHEA:24813]
  L-leucine + 2-oxoglutarate = 4-methyl-2-oxopentanoate + L-glutamate [RHEA:18321]
  L-isoleucine + 2-oxoglutarate = (S)-3-methyl-2-oxopentanoate + L-glutamate [RHEA:24801]

Pathway: L-isoleucine biosynthesis (amino-acid biosynthesis) in Raineyella fluvialis.
